Pathway: Butanoate metabolism - Shewanella psychrotolerans
KEGG pathway spsj00650
Organism: Shewanella psychrotolerans (Prokaryotes > Bacteria > other Gammaproteobacteria > Shewanella)
The steps and any description are KEGG's general ones. This genome's genes are matched to them by orthology.
Class: Metabolism > Carbohydrate metabolism

GABA (gamma-Aminobutyrate) shunt (module M00027, partly present)
Step 1: L-Glutamate => 4-Aminobutanoate. Reaction R00261. No gene is listed for this step.
Step 2: 4-Aminobutanoate <=> Succinate semialdehyde. 4-Aminobutanoate + 2-Oxoglutarate <=> Succinate semialdehyde + L-Glutamate (R01648, EC 2.6.1.19). Catalysed by 4-aminobutyrate aminotransferase / (S)-3-amino-2-methylpropionate transaminase / 5-aminovalerate transaminase: gabT (K0I62_16100).
Step 3: Succinate semialdehyde => Succinate. Succinate semialdehyde + NAD+ + H2O <=> Succinate + NADH + H+ (R00713, EC 1.2.1.16). Catalysed by succinate-semialdehyde dehydrogenase / glutarate-semialdehyde dehydrogenase: K0I62_16105. Alternatively: Succinate semialdehyde + NADP+ + H2O <=> Succinate + NADPH + H+ (R00714, EC 1.2.1.16, 1.2.1.79). Catalysed by succinate-semialdehyde dehydrogenase / glutarate-semialdehyde dehydrogenase: K0I62_16105.

Further reactions
* Acetyl-CoA <=> Acetoacetyl-CoA. 2 Acetyl-CoA <=> CoA + Acetoacetyl-CoA (R00238, EC 2.3.1.9). Catalysed by acetyl-CoA C-acetyltransferase: K0I62_08265.
* (S)-3-Hydroxy-3-methylglutaryl-CoA => Acetoacetate + Acetyl-CoA. (S)-3-Hydroxy-3-methylglutaryl-CoA <=> Acetyl-CoA + Acetoacetate (R01360, EC 4.1.3.4). Catalysed by hydroxymethylglutaryl-CoA lyase: K0I62_06355.
* Acetoacetate <=> Acetoacetyl-CoA. Succinyl-CoA + Acetoacetate <=> Succinate + Acetoacetyl-CoA (R00410, EC 2.8.3.5). Catalysed by 3-oxoacid CoA-transferase subunit A: K0I62_06350; 3-oxoacid CoA-transferase subunit B: K0I62_06345.
* Succinate <=> Fumarate. Quinone + Succinate <=> Hydroquinone + Fumarate (R02164, EC 1.3.5.1). Catalysed by succinate dehydrogenase flavoprotein subunit: K0I62_17500; succinate dehydrogenase flavoprotein subunit: sdhA (K0I62_11570); succinate dehydrogenase iron-sulfur subunit: K0I62_11565; succinate dehydrogenase cytochrome b subunit: sdhC (K0I62_11580); succinate dehydrogenase membrane anchor subunit: sdhD (K0I62_11575); succinate dehydrogenase iron-sulfur subunit: K0I62_17495; succinate dehydrogenase subunit C: K0I62_17505, K0I62_17510.
* Fumarate <=> Succinate. Succinate + 2 Ferricytochrome c <=> Fumarate + 2 Ferrocytochrome c (R13137, EC 1.3.2.4). Catalysed by fumarate reductase (cytochrome): K0I62_03605.
* Pyruvate => Acetyl-CoA. Acetyl-CoA + Formate <=> CoA + Pyruvate (R00212, EC 2.3.1.54). Catalysed by formate C-acetyltransferase: pflB (K0I62_07410).
* Pyruvate => (S)-2-Acetolactate. (S)-2-Acetolactate + CO2 <=> 2 Pyruvate (R00226, EC 2.2.1.6). Catalysed by acetolactate synthase I/II/III large subunit: K0I62_08725, ilvG (K0I62_17735); acetolactate synthase I/III small subunit: ilvN (K0I62_08720); acetolactate synthase II small subunit: ilvM (K0I62_17730).
* Butanal => Butanoyl-CoA. Butanal + CoA + NAD+ <=> Butanoyl-CoA + NADH + H+ (R01172, EC 1.2.1.10). Catalysed by acetaldehyde dehydrogenase / alcohol dehydrogenase: adhE (K0I62_10150).
* Crotonoyl-CoA => Butanoyl-CoA. Butanoyl-CoA + NAD+ <=> Crotonoyl-CoA + NADH + H+ (R01171, EC 1.3.1.44). Catalysed by enoyl-[acyl-carrier protein] reductase / trans-2-enoyl-CoA reductase (NAD+): K0I62_06675.
* Crotonoyl-CoA <=> (S)-3-Hydroxybutanoyl-CoA. (S)-3-Hydroxybutanoyl-CoA <=> Crotonoyl-CoA + H2O (R03026, EC 4.2.1.150, 4.2.1.17). Catalysed by enoyl-CoA hydratase: K0I62_01350, K0I62_02760; short-chain-enoyl-CoA hydratase: K0I62_01360; 3-hydroxyacyl-CoA dehydrogenase / enoyl-CoA hydratase / 3-hydroxybutyryl-CoA epimerase: fadJ (K0I62_07080); 3-hydroxyacyl-CoA dehydrogenase / enoyl-CoA hydratase / 3-hydroxybutyryl-CoA epimerase / enoyl-CoA isomerase: fadB (K0I62_00090).
* (S)-3-Hydroxybutanoyl-CoA <=> Acetoacetyl-CoA. (S)-3-Hydroxybutanoyl-CoA + NAD+ <=> Acetoacetyl-CoA + NADH + H+ (R01975, EC 1.1.1.35). Catalysed by 3-hydroxyacyl-CoA dehydrogenase / enoyl-CoA hydratase / 3-hydroxybutyryl-CoA epimerase: fadJ; 3-hydroxyacyl-CoA dehydrogenase / enoyl-CoA hydratase / 3-hydroxybutyryl-CoA epimerase / enoyl-CoA isomerase: fadB.
* (S)-3-Hydroxybutanoyl-CoA <=> (R)-3-Hydroxybutanoyl-CoA (R03276, EC 5.1.2.3). Catalysed by 3-hydroxyacyl-CoA dehydrogenase / enoyl-CoA hydratase / 3-hydroxybutyryl-CoA epimerase: fadJ; 3-hydroxyacyl-CoA dehydrogenase / enoyl-CoA hydratase / 3-hydroxybutyryl-CoA epimerase / enoyl-CoA isomerase: fadB.
* Glutaconyl-1-CoA => Crotonoyl-CoA. Glutaconyl-1-CoA <=> Crotonoyl-CoA + CO2 (R03028, EC 1.3.8.6, 7.2.4.5). Catalysed by carboxybiotin decarboxylase: K0I62_05365.

Compounds on the reference map, across all species
Pyruvate; Acetyl-CoA; L-Glutamate; 2-Oxoglutarate; Succinate; Succinyl-CoA; Fumarate; Methanol; Butanoyl-CoA; Acetoacetate; Acetone; Succinate semialdehyde; Butanoic acid; Acetoacetyl-CoA; 4-Aminobutanoate; (S)-3-Hydroxy-3-methylglutaryl-CoA; (R)-Malate; Diacetyl; (R)-Acetoin; Crotonoyl-CoA; 4-Hydroxybutanoic acid; (R)-3-Hydroxybutanoate; (S)-3-Hydroxybutanoyl-CoA; Maleic acid; Butanal; (S)-Acetoin; Propan-2-ol; Vinylacetyl-CoA; Glutaconyl-1-CoA; Butanoylphosphate; 2-Hydroxyglutarate; (R,R)-Butane-2,3-diol; (S,S)-Butane-2,3-diol; 2-Hydroxyglutaryl-CoA; (R)-3-Hydroxybutanoyl-CoA; (R)-3-((R)-3-Hydroxybutanoyloxy)butanoate; (S)-2-Acetolactate; 1-Butanol; Poly-beta-hydroxybutyrate; 3-Butynoate; 3-Butyn-1-al; 3-Butyn-1-ol; 4-Hydroxybutyryl-CoA; Methyl acetate; meso-2,3-Butanediol; Propane; Butane

Related pathways
* Glycolysis / Gluconeogenesis; Citrate cycle (TCA cycle); Alanine, aspartate and glutamate metabolism; Arginine and proline metabolism; Pyruvate metabolism; Vitamin B6 metabolism
